A KEGG organism pathway
Organism: Leeuwenhoekiella obamensis FRT2
The steps and any description are KEGG's general ones. This genome's genes are matched to them by orthology.
Only part of this genome's gene assignments is listed here.

[Reactions]
* UDP-glucose <=> UDP-alpha-D-galactose (R00291, EC 5.1.3.2). Catalysed by UDP-glucose 4-epimerase: galE (FRT2_31540).

Name of this pathway: Amino sugar and nucleotide sugar metabolism - Leeuwenhoekiella obamensis FRT2
KEGG pathway lom00520
Class: Metabolism > Glycan biosynthesis and metabolism
